Coenzyme metabolism > chlorophyll metabolism > chlorophyll biosynthesis > Mg-protoporphyrin IX monomethylester cyclase complex > catalytic component CRD1
Musa acuminata, MapMan bin assignment (PLAZA 5.0)

Identifier: 7.13.1.3.1
Parent bin: Coenzyme metabolism > chlorophyll metabolism > chlorophyll biosynthesis > Mg-protoporphyrin IX monomethylester cyclase complex

Genes assigned to this bin (3):
- Ma03_g26250
- Ma08_g05620
- Ma10_g05100
